Target: LRR1
Organism: Homo sapiens
Evidence: text mining, prediction, high-throughput screens or automatic expansion of pathway diagrams; not curated as such by hand
Identifier: Q96L50
Protein name: Leucine-rich repeat protein 1

Text-mined or predicted regulation:
- E2F4 (Transcription factor E2F4) regulates transcription of LRR1 [HTRIdb, PAZAR, DoRothEA confidence D; PMID 17531812]
- Transcription factors without a cited paper, each regulates transcription of LRR1: E2F1 [ARACNe-GTEx, PAZAR, DoRothEA confidence D]; ETS1, STAT1, TFAP2C [PAZAR, DoRothEA confidence D]; SNAPC4 [ReMap, DoRothEA confidence D]